Lipoic acid metabolism in Burkholderia phytofirmans (strain DSM 17436 / PsJN)
Subsystem of Path2Models BMID000000140786, a genome-scale metabolic model of Burkholderia phytofirmans (strain DSM 17436 / PsJN). It holds 4 reactions and 3 genes.
The model assigns no subsystems; reactions are grouped by the KEGG pathway of their KEGG reaction, so a group may be only a fragment of its pathway. Arrows are two-way because the pipeline did not curate directions.

- 2 5'-deoxyadenosine + 2 L-methionine zwitterion + a [lipoyl-carrier protein] N6-lipoyl-L-lysine <=> 2 S-adenosyl-L-methionine + Protein N6-(octanoyl)lysine + 2 a sulfur acceptor in the intracellular. protein N6-(octanoyl)lysine:sulfur sulfurtransferase (EC 2.8.1.8), encoded by Bphyt_0504 or Bphyt_5917.
- apoprotein + octanoyl-[acyl-carrier protein] <=> Protein N6-(octanoyl)lysine + holo-[acyl-carrier protein] in the intracellular. octanoyl-[acp]:protein N6-octanoyltransferase (EC 2.3.1.181), encoded by Bphyt_0503.
- holo-[acyl-carrier protein] + a [lipoyl-carrier protein] N6-lipoyl-L-lysine <=> Lipoyl-[acp] + apoprotein in the intracellular. lipoyl-[acp]:protein N6-lipoyltransferase (EC 2.3.1.181), encoded by Bphyt_0503.
- 2 5'-deoxyadenosine + 2 L-methionine zwitterion + Lipoyl-[acp] <=> 2 S-adenosyl-L-methionine + 2 a sulfur acceptor + octanoyl-[acyl-carrier protein] in the intracellular. octanoyl-[acp]:sulfur sulfurtransferase (EC 2.8.1.8), encoded by Bphyt_0504 or Bphyt_5917.

Genes: Bphyt_0504, Bphyt_5917, Bphyt_0503